Cell cycle organisation > organelle division > plastid division > FtsZ ring placement > assembly regulator (ARC6)
Lonicera japonica, MapMan bin assignment (PLAZA 5.0)

Identifier: 13.6.1.2.5
Parent bin: Cell cycle organisation > organelle division > plastid division > FtsZ ring placement

Genes assigned to this bin (1):
- Lj4A791T82
